Glycerophospholipid metabolism in Methylobacterium nonmethylotrophicum

Class: Membrane lipid metabolism. Proteins placed by automatic annotation (unreviewed entries).

Member: glycerol-3-phosphate dehydrogenase [NAD(P)(+)] (EC 1.1.1.94); glycerol-3-phosphate dehydrogenase (NAD(+)) (EC 1.1.1.8). Genes: gpsA (EU555_25830, A0A4Z0NJ31)
  sn-glycerol 3-phosphate + NAD(+) = dihydroxyacetone phosphate + NADH + H(+) [RHEA:11092]
  sn-glycerol 3-phosphate + NADP(+) = dihydroxyacetone phosphate + NADPH + H(+) [RHEA:11096]
